Organism: Vanilla planifolia
Source: MapMan bin assignment (PLAZA 5.0)

Genes assigned to this bin (1):
- HPP92_012658

MapMan bin: Protein translocation > chloroplast > inner envelope Sec2 post-import insertion system > component SecE2
Identifier: 23.1.4.3
Parent bin: Protein translocation > chloroplast > inner envelope Sec2 post-import insertion system
